One subsystem of Path2Models BMID000000141635, a genome-scale metabolic model of Strongylocentrotus purpuratus: 100 reactions and 127 genes.
The model assigns no subsystems; reactions are grouped by the KEGG pathway of their KEGG reaction, so a group may be only a fragment of its pathway. Arrows are two-way because the pipeline did not curate directions.

1. ATP:pyruvate 2-O-phosphotransferase, EC 2.7.1.40
   pyruvate + ATP ⇌ H(+) + ADP + phosphoenolpyruvate  (intracellular)
   Genes: LOC592628 or LOC592628 or nme6 or nme5 or nme7 or LOC594617

2. GTP:pyruvate 2-O-phosphotransferase, EC 2.7.1.40
   H(+) + pyruvate + GTP ⇌ H(+) + GDP(2-) + phosphoenolpyruvate  (intracellular)
   Genes: LOC592628 or LOC592628 or nme6 or nme5 or nme7 or LOC594617

3. 2'-Deoxyguanosine 5'-diphosphate:oxidized-thioredoxin 2'-oxidoreductase, EC 1.17.4.1
   thioredoxin + GDP(2-) ⇌ thioredoxin disulfide + H2O + dGDP  (intracellular)
   Genes: LOC577596 or rrm1

4. ATP:dGMP phosphotransferase, EC 2.7.4.12, 2.7.4.8
   dGDP + ADP ⇌ ATP + dGMP(2-)  (intracellular)
   Genes: guk1

5. 2'-Deoxyguanosine 5'-monophosphate phosphohydrolase, EC 3.1.3.2, 3.1.3.31, 3.1.3.5, 3.1.3.6, 3.6.1.11
   H2O + dGMP(2-) ⇌ 2'-deoxyguanosine + phosphate  (intracellular)
   Genes: LOC576495 or nt5c2 or LOC753743

6. Deoxyguanosine:orthophosphate ribosyltransferase, EC 2.4.2.1, 2.4.2.4
   guanine + 2-deoxy-alpha-D-ribose 1-phosphate(2-) ⇌ 2'-deoxyguanosine + phosphate  (intracellular)
   Genes: LOC578392

7. ATP:deoxyguanosine 5'-phosphotransferase, EC 2.7.1.113, 2.7.1.74
   H(+) + dGMP(2-) + ADP ⇌ ATP + 2'-deoxyguanosine  (intracellular)
   Genes: LOC576495 or nt5c2 or LOC753743

8. 2'-Deoxyguanosine 5'-triphosphate diphosphohydrolase, EC 3.5.4.25, 3.6.1.-, 3.6.1.19, 3.6.1.23, 3.6.1.55, 3.6.1.56
   H2O + dGTP(3-) ⇌ H(+) + diphosphate(3-) + dGMP(2-)  (intracellular)
   Genes: itpa

9. 5-phosphoribosylamine:diphosphate phospho-alpha-D-ribosyltransferase (glutamate-amidating), EC 2.4.2.14
   H2O + L-glutamine zwitterion + 5-phosphoribosyl diphosphate ⇌ diphosphate(3-) + 5-phosphonato-D-ribosylaminium(1-) + L-glutamate  (intracellular)
   Genes: LOC582049

10. Xanthosine-5'-phosphate:L-glutamine amido-ligase (AMP-forming), EC 6.3.4.1, 6.3.5.2
   H2O + 5'-xanthylate(2-) + ATP + L-glutamine zwitterion ⇌ 2 H(+) + diphosphate(3-) + GMP(3-) + AMP + L-glutamate  (intracellular)
   Genes: gmps

11. 5'-Phosphoribosylformylglycinamide:L-glutamine amido-ligase (ADP-forming), EC 6.3.5.3
   H2O + ATP + L-glutamine zwitterion + N(2)-formyl-N(1)-(5-phospho-D-ribosyl)glycinamide(2-) ⇌ H(+) + 2-(Formamido)-N1-(5-prime-phosphoribosyl)acetamidine + ADP + L-glutamate + phosphate  (intracellular)
   Genes: pfas

12. 2-(Formamido)-N1-(5-phosphoribosyl)acetamidine cyclo-ligase (ADP-forming), EC 6.3.3.1
   H(+) + ATP + 2-(Formamido)-N1-(5-prime-phosphoribosyl)acetamidine ⇌ H(+) + 5-amino-1-(5-phosphonato-D-ribosyl)imidazol-3-ium + ADP + phosphate  (intracellular)
   Genes: gart

13. 1-(5-phospho-D-ribosyl)-5-amino-4-imidazolecarboxylate carboxy-lyase, EC 4.1.1.21
   2 H(+) + 5-amino-1-(5-phosphonato-D-ribosyl)imidazole-4-carboxylate ⇌ CO(2) + 5-amino-1-(5-phosphonato-D-ribosyl)imidazol-3-ium  (intracellular)
   Genes: paics

14. Urea amidohydrolase, EC 3.5.1.5
   2 H(+) + urea + H2O ⇌ CO(2) + 2 NH4(+)  (intracellular)
   Genes: LOC583434

15. 2-oxo-4-hydroxy-4-carboxy-5-ureidoimidazoline decarboxylase, EC 4.1.1.-, 4.1.1.n1
   H(+) + 5-hydroxy-2-oxo-4-ureido-2,5-dihydro-1H-imidazole-5-carboxylate ⇌ CO(2) + Allantoin  (intracellular)
   Genes: urad

16. Allantoin amidohydrolase, EC 3.5.2.5
   H2O + Allantoin ⇌ H(+) + allantoate  (intracellular)
   Genes: LOC577905

17. Allantoate amidinohydrolase, EC 3.5.3.4
   H2O + allantoate ⇌ urea + (-)-ureidoglycolate  (intracellular)
   Genes: allc

18. AMP aminohydrolase, EC 3.5.4.17, 3.5.4.6
   H(+) + AMP + H2O ⇌ IMP(2-) + NH4(+)  (intracellular)
   Genes: ampd2

19. IMP:L-aspartate ligase (GDP-forming), EC 6.3.4.4
   H(+) + IMP(2-) + L-aspartate(1-) + GTP ⇌ 2 H(+) + GDP(2-) + N(6)-(1,2-dicarboxylatoethyl)-AMP(4-) + phosphate  (intracellular)
   Genes: LOC582026

20. N6-(1,2-dicarboxyethyl)AMP AMP-lyase (fumarate-forming), EC 4.3.2.2
   AMP + fumarate(2-) ⇌ N(6)-(1,2-dicarboxylatoethyl)-AMP(4-)  (intracellular)
   Genes: LOC593658

21. GDP phosphohydrolase, EC 3.6.1.42, 3.6.1.5, 3.6.1.6
   H2O + GDP(2-) ⇌ H(+) + GMP(3-) + phosphate  (intracellular)
   Genes: LOC576801 or LOC580175 or cant1

22. inosine-5'-phosphate:NADP+ oxidoreductase (aminating), EC 1.6.6.8, 1.7.1.7
   2 H(+) + GMP(3-) + NADPH ⇌ IMP(2-) + NH4(+) + NADP(+)  (intracellular)
   Genes: 591487

23. Inosine 5'-monophosphate phosphohydrolase, EC 3.1.3.1, 3.1.3.31, 3.1.3.5
   inosine + phosphate ⇌ IMP(2-) + H2O  (intracellular)
   Genes: LOC576495 or nt5c2 or LOC753743

24. IMP:NAD+ oxidoreductase, EC 1.1.1.205
   H(+) + NADH(2-) + 5'-xanthylate(2-) ⇌ IMP(2-) + H2O + NAD(+)  (intracellular)
   Genes: LOC752101

25. IMP:diphosphate phospho-D-ribosyltransferase, EC 2.4.2.8
   hypoxanthine + 5-phosphoribosyl diphosphate ⇌ diphosphate(3-) + IMP(2-)  (intracellular)
   Genes: hprt1

26. Inosine 5'-triphosphate pyrophosphohydrolase, EC 3.6.1.-, 3.6.1.19, 3.6.1.8
   H2O + ITP(3-) ⇌ H(+) + diphosphate(3-) + IMP(2-)  (intracellular)
   Genes: itpa

27. IDP phosphohydrolase, EC 3.1.3.2, 3.1.3.31, 3.6.1.15, 3.6.1.42, 3.6.1.5, 3.6.1.6, 3.6.1.9, 3.6.4.9
   H2O + IDP ⇌ H(+) + IMP(2-) + phosphate  (intracellular)
   Genes: LOC576801 or LOC580175 or cant1

28. IMP 1,2-hydrolase (decyclizing), EC 2.1.2.3, 3.5.4.10
   IMP(2-) + H2O ⇌ 5-formamido-1-(5-phospho-D-ribosyl)imidazole-4-carboxamide(2-)  (intracellular)
   Genes: atic

29. 10-Formyltetrahydrofolate:5'-phosphoribosyl-5-amino-4-imidazolecarboxamide formyltransferase, EC 2.1.2.3
   10-formyltetrahydrofolate(2-) + 5-amino-1-(5-phospho-D-ribosyl)imidazole-4-carboxamide(2-) ⇌ 5-formamido-1-(5-phospho-D-ribosyl)imidazole-4-carboxamide(2-) + (6S)-5,6,7,8-tetrahydrofolate  (intracellular)
   Genes: atic or gart or mthfd1

30. 5-formaminoimidazole-4-carboxamide-1-beta-D-ribofuranosyl 5'-monophosphate synthetase, EC 6.3.4.-
   ATP + 5-amino-1-(5-phospho-D-ribosyl)imidazole-4-carboxamide(2-) + formate ⇌ 5-formamido-1-(5-phospho-D-ribosyl)imidazole-4-carboxamide(2-) + ADP + phosphate  (intracellular)
   Genes: atic

31. 10-Formyltetrahydrofolate:5'-phosphoribosylglycinamide formyltransferase, EC 2.1.2.2
   H(+) + N(2)-formyl-N(1)-(5-phospho-D-ribosyl)glycinamide(2-) + (6S)-5,6,7,8-tetrahydrofolate ⇌ 10-formyltetrahydrofolate(2-) + N(1)-(5-phospho-D-ribosyl)glycinamide(1-)  (intracellular)
   Genes: gart or atic or mthfd1

32. 5-Phospho-D-ribosylamine:glycine ligase (ADP-forming), EC 6.3.4.13
   H(+) + N(1)-(5-phospho-D-ribosyl)glycinamide(1-) + ADP + phosphate ⇌ glycine + ATP + 5-phosphonato-D-ribosylaminium(1-)  (intracellular)
   Genes: gart

33. 5'-Inosinate phosphoribohydrolase, EC 3.2.2.12
   hypoxanthine + D-ribose 5-phosphate ⇌ IMP(2-) + H2O  (intracellular)
   Genes: hprt1

34. ATP diphosphate-lyase (cyclizing; 3',5'-cyclic-AMP-forming), EC 4.6.1.1
   ATP ⇌ diphosphate(3-) + 3',5'-cyclic AMP(1-)  (intracellular)
   Genes: adcy10 or LOC575180 or LOC582454 or LOC582776 or LOC593842

35. adenosine 3',5'-phosphate 5'-nucleotidohydrolase, EC 3.1.4.17, 3.1.4.53
   H2O + 3',5'-cyclic AMP(1-) ⇌ H(+) + AMP  (intracellular)
   Genes: PDE1 or LOC579864 or LOC584165 or LOC589178 or LOC591166 or pde10a or LOC594283 or LOC755676

36. ATP:polynucleotide adenylyltransferase, EC 2.7.7.19, 2.7.7.48, 2.7.7.6
   ATP + A 3'-phosphopolynucleotide ⇌ diphosphate(3-) + A 3'-phosphopolynucleotide  (intracellular)
   Genes: 100888859 or polr1h or polr2g or polr2c or polr3e or polr3a or 577661 or LOC577662 or polr2e or polr3f or LOC581204 or polr2i or LOC583794 or polr2b or polr1b or 585724 or polr3gl or LOC588897 or LOC590155 or LOC590216 or polr3h or LOC590827 or polr2d or polr2h or polr3h or LOC594487 or polr2g or polr3d or polr3a or 754208 or 764789

37. polyribonucleotide:phosphate adenylyltransferase, EC 2.7.7.8
   A 3'-phosphopolynucleotide + phosphate ⇌ A 3'-phosphopolynucleotide + ADP  (intracellular)
   Genes: pnpt1

38. polyribonucleotide:phosphate guanylyltransferase, EC 2.7.7.8
   A 3'-phosphopolynucleotide + phosphate ⇌ GDP(2-) + A 3'-phosphopolynucleotide  (intracellular)
   Genes: pnpt1

39. GTP:RNA guanylyltransferase (DNA-directed), EC 2.7.7.48, 2.7.7.6
   A 3'-phosphopolynucleotide + GTP ⇌ diphosphate(3-) + A 3'-phosphopolynucleotide  (intracellular)
   Genes: 100888859 or polr1h or polr2g or polr2c or polr3e or polr3a or 577661 or LOC577662 or polr2e or polr3f or LOC581204 or polr2i or LOC583794 or polr2b or polr1b or 585724 or polr3gl or LOC588897 or LOC590155 or LOC590216 or polr3h or LOC590827 or polr2d or polr2h or polr3h or LOC594487 or polr2g or polr3d or polr3a or 754208 or 764789

40. Deoxyadenosine 5'-triphosphate:DNA deoxynucleotidyltransferase (DNA-directed), EC 2.7.7.7
   diphosphate(3-) + DNA ⇌ dATP + DNA  (intracellular)
   Genes: LOC100889220 or pold1 or pola2 or pold1 or pold2 or pole3 or LOC584095 or prim1 or pold3 or pole or LOC590450 or LOC590516 or pole2 or LOC756629 or LOC763808 or LOC100891679 or LOC580974

41. ATP:dADP phosphotransferase, EC 2.7.4.6
   ATP + dADP ⇌ dATP + ADP  (intracellular)
   Genes: nme6 or nme5 or nme7 or LOC594617 or LOC592628 or LOC592628

42. dATP:pyruvate 2-O-phosphotransferase, EC 2.7.1.40
   pyruvate + dATP ⇌ H(+) + dADP + phosphoenolpyruvate  (intracellular)
   Genes: LOC592628 or LOC592628 or nme6 or nme5 or nme7 or LOC594617

43. 2'-Deoxyadenosine 5'-diphosphate:oxidized-thioredoxin 2'-oxidoreductase, EC 1.17.4.1
   thioredoxin + ADP ⇌ thioredoxin disulfide + H2O + dADP  (intracellular)
   Genes: LOC577596 or rrm1

44. ATP:dAMP phosphotransferase, EC 2.7.4.11, 2.7.4.3
   dADP + ADP ⇌ ATP + dAMP  (intracellular)
   Genes: ak7 or LOC588348 or LOC592650 or LOC753458

45. 2'-Deoxyadenosine 5'-monophosphate phosphohydrolase, EC 3.1.3.5
   H2O + dAMP ⇌ 2'-deoxyadenosine + phosphate  (intracellular)
   Genes: LOC576495 or nt5c2 or LOC753743

46. Deoxyadenosine aminohydrolase, EC 3.5.4.17, 3.5.4.4
   H(+) + H2O + 2'-deoxyadenosine ⇌ NH4(+) + 2'-deoxyinosine  (intracellular)
   Genes: LOC580201 or LOC586781

47. Deoxyinosine:orthophosphate ribosyltransferase, EC 2.4.2.1, 2.4.2.4
   hypoxanthine + 2-deoxy-alpha-D-ribose 1-phosphate(2-) ⇌ phosphate + 2'-deoxyinosine  (intracellular)
   Genes: LOC578392

48. Adenosine aminohydrolase, EC 3.5.4.4
   H(+) + H2O + adenosine ⇌ NH4(+) + inosine  (intracellular)
   Genes: LOC580201 or LOC586781

49. inosine:phosphate alpha-D-ribosyltransferase, EC 2.4.2.1, 2.4.2.15, 2.4.2.44
   hypoxanthine + alpha-D-ribose 1-phosphate(2-) ⇌ inosine + phosphate  (intracellular)
   Genes: LOC578392

50. Xanthosine-5'-phosphate:ammonia ligase (AMP-forming), EC 6.3.4.1, 6.3.5.2
   2 H(+) + diphosphate(3-) + GMP(3-) + AMP ⇌ NH4(+) + 5'-xanthylate(2-) + ATP  (intracellular)
   Genes: gmps

51. Guanine aminohydrolase, EC 3.5.4.3
   H(+) + H2O + guanine ⇌ NH4(+) + 9H-xanthine  (intracellular)
   Genes: gda

52. Xanthine:oxygen oxidoreductase, EC 1.17.3.2
   hydrogen peroxide + 7,9-dihydro-1H-purine-2,6,8(3H)-trione ⇌ 9H-xanthine + H2O + dioxygen  (intracellular)
   Genes: LOC576712

53. Hypoxanthine:oxygen oxidoreductase, EC 1.17.1.4, 1.17.3.2, 1.2.3.11
   H2O + hypoxanthine + dioxygen ⇌ 9H-xanthine + hydrogen peroxide  (intracellular)
   Genes: LOC576712

54. Xanthosine:orthophosphate ribosyltransferase, EC 2.4.2.-, 2.4.2.1
   9H-xanthine + alpha-D-ribose 1-phosphate(2-) ⇌ xanthosine + phosphate  (intracellular)
   Genes: LOC578392

55. Xanthosine 5'-phosphate phosphohydrolase, EC 3.1.3.5
   H2O + 5'-xanthylate(2-) ⇌ xanthosine + phosphate  (intracellular)
   Genes: LOC576495 or nt5c2 or LOC753743

56. XMP:pyrophosphate phosphoribosyltransferase, EC 2.4.2.22, 2.4.2.8
   9H-xanthine + 5-phosphoribosyl diphosphate ⇌ diphosphate(3-) + 5'-xanthylate(2-)  (intracellular)
   Genes: hprt1

57. AMP:diphosphate phospho-D-ribosyltransferase, EC 2.4.2.7, 2.4.2.8
   adenine + 5-phosphoribosyl diphosphate ⇌ diphosphate(3-) + AMP  (intracellular)
   Genes: aprt

58. GMP:diphosphate 5-phospho-alpha-D-ribosyltransferase, EC 2.4.2.22, 2.4.2.7, 2.4.2.8
   guanine + 5-phosphoribosyl diphosphate ⇌ diphosphate(3-) + GMP(3-)  (intracellular)
   Genes: hprt1 or aprt

59. Guanosine 5'-monophosphate phosphohydrolase, EC 3.1.3.1, 3.1.3.2, 3.1.3.25, 3.1.3.31, 3.1.3.5, 3.1.3.6, 3.6.1.11
   guanosine + phosphate ⇌ GMP(3-) + H2O  (intracellular)
   Genes: LOC576495 or nt5c2 or LOC753743

60. ATP:GMP phosphotransferase, EC 2.7.4.8
   H(+) + GMP(3-) + ATP ⇌ GDP(2-) + ADP  (intracellular)
   Genes: guk1

61. guanosine-3',5'-bis(diphosphate) 3'-diphosphohydrolase, EC 3.1.7.2
   H(+) + guanosine 3',5'-bis(diphosphate) + H2O ⇌ diphosphate(3-) + GDP(2-)  (intracellular)
   Genes: hddc3

62. ATP:GDP phosphotransferase, EC 2.7.4.6, 2.7.4.8
   H(+) + GTP + ADP ⇌ ATP + GDP(2-)  (intracellular)
   Genes: nme6 or nme5 or nme7 or LOC594617 or LOC592628 or LOC592628

63. GTP diphosphate-lyase (cyclizing; 3',5'-cyclic-GMP-forming), EC 4.6.1.1, 4.6.1.2
   diphosphate(3-) + 3',5'-cyclic GMP(1-) ⇌ GTP  (intracellular)
   Genes: gucy1a2 or LOC100890426 or LOC373321 or LOC576434 or LOC577615 or LOC579464 or gucy1b1 or adcy10 or LOC575180 or LOC582454 or LOC582776 or LOC593842

64. Deoxyguanosine 5'-triphosphate:DNA deoxynucleotidyltransferase (DNA-directed), EC 2.7.7.7
   diphosphate(3-) + DNA ⇌ dGTP(3-) + DNA  (intracellular)
   Genes: LOC100889220 or pold1 or pola2 or pold1 or pold2 or pole3 or LOC584095 or prim1 or pold3 or pole or LOC590450 or LOC590516 or pole2 or LOC756629 or LOC763808 or LOC100891679 or LOC580974

65. ATP:dGDP phosphotransferase, EC 2.7.4.6
   H(+) + ATP + dGDP ⇌ dGTP(3-) + ADP  (intracellular)
   Genes: nme6 or nme5 or nme7 or LOC594617 or LOC592628 or LOC592628

66. dGTP:pyruvate 2-O-phosphotransferase, EC 2.7.1.40
   pyruvate + dGTP(3-) ⇌ H(+) + dGDP + phosphoenolpyruvate  (intracellular)
   Genes: LOC592628 or LOC592628 or nme6 or nme5 or nme7 or LOC594617

67. ATP:sulfate adenylyltransferase, EC 2.7.7.4
   H(+) + ATP + sulfate ⇌ diphosphate(3-) + adenosine 5'-phosphosulfate  (intracellular)
   Genes: LOC576349

68. ATP:adenylylsulfate 3'-phosphotransferase, EC 2.7.1.25
   H(+) + 3'-phosphoadenosine-5'-phosphosulfate + ADP ⇌ adenosine 5'-phosphosulfate + ATP  (intracellular)
   Genes: LOC576349 or bpnt1 or bpnt2

69. GTP diphosphohydrolase (diphosphate-forming), EC 3.5.4.25, 3.6.1.19, 3.6.1.55, 3.6.1.8, 3.6.1.9
   H2O + GTP ⇌ H(+) + diphosphate(3-) + GMP(3-)  (intracellular)
   Genes: itpa

70. Guanosine 3',5'-cyclic phosphate 5'-nucleotidohydrolase, EC 3.1.4.17, 3.1.4.35
   H2O + 3',5'-cyclic GMP(1-) ⇌ H(+) + GMP(3-)  (intracellular)
   Genes: PDE1 or LOC579864 or pde5 or LOC584165 or LOC589178 or pde9a or LOC591166 or pde10a or LOC594283 or pde6d or LOC755676

71. P1,P4-bis(5'-guanosyl)-tetraphosphate guanylylhydrolase, EC 3.6.1.17
   2 H(+) + GMP(3-) + GTP ⇌ P(1),P(4)-bis(5'-guanosyl) tetraphosphate(4-) + H2O  (intracellular)
   Genes: LOC756973

72. XTP pyrophosphohydrolase, EC 3.6.1.-, 3.6.1.19
   H(+) + diphosphate(3-) + 5'-xanthylate(2-) ⇌ XTP(3-) + H2O  (intracellular)
   Genes: itpa

73. P1,P4-Bis(5'-nucleosyl)-tetraphosphate nucleotidohydrolase, EC 3.6.1.17
   H2O + XppppX ⇌ H(+) + XTP(3-) + 5'-xanthylate(2-)  (intracellular)
   Genes: LOC756973

74. 2'-Deoxyinosine-5'-triphosphate pyrophosphohydrolase, EC 3.6.1.-, 3.6.1.19
   dITP + H2O ⇌ H(+) + diphosphate(3-) + dIMP  (intracellular)
   Genes: itpa

75. 1-(5'-Phosphoribosyl)-5-amino-4-imidazolecarboxamide:pyrophosphate phosphoribosyltransferase, EC 2.4.2.7
   5-phosphoribosyl diphosphate + 5-amino-4-imidazolecarboxyamide ⇌ diphosphate(3-) + 5-amino-1-(5-phospho-D-ribosyl)imidazole-4-carboxamide(2-)  (intracellular)
   Genes: aprt

76. 1-(5'-Phosphoribosyl)-5-amino-4-(N-succinocarboxamide)-imidazole AMP-lyase, EC 4.3.2.2
   (2S)-2-[5-amino-1-(5-O-phosphonato-beta-D-ribosyl)imidazole-4-carboxamido]succinate ⇌ 5-amino-1-(5-phospho-D-ribosyl)imidazole-4-carboxamide(2-) + fumarate(2-)  (intracellular)
   Genes: LOC593658

77. hypoxanthine:NAD+ oxidoreductase, EC 1.1.1.204, 1.17.1.4
   H2O + hypoxanthine + NAD(+) ⇌ H(+) + NADH(2-) + 9H-xanthine  (intracellular)
   Genes: LOC576712

78. xanthine:NAD+ oxidoreductase, EC 1.1.1.204, 1.17.1.4
   H(+) + NADH(2-) + 7,9-dihydro-1H-purine-2,6,8(3H)-trione ⇌ 9H-xanthine + H2O + NAD(+)  (intracellular)
   Genes: LOC576712

79. urate,NADH:oxygen oxidoreductase (5-hydroxyisourate forming), EC 1.14.13.113
   H(+) + NADH(2-) + dioxygen + 7,9-dihydro-1H-purine-2,6,8(3H)-trione ⇌ 5-hydroxyisouric acid + H2O + NAD(+)  (intracellular)
   Genes: LOC588974

80. Urate:oxygen oxidoreductase, EC 1.7.3.3
   H2O + dioxygen + 7,9-dihydro-1H-purine-2,6,8(3H)-trione ⇌ 5-hydroxyisouric acid + hydrogen peroxide  (intracellular)
   Genes: LOC588974

81. 5-hydroxyisourate amidohydrolase, EC 3.5.2.17
   H(+) + 5-hydroxy-2-oxo-4-ureido-2,5-dihydro-1H-imidazole-5-carboxylate ⇌ 5-hydroxyisouric acid + H2O  (intracellular)
   Genes: LOC589020

82. Deoxyadenosine:orthophosphate ribosyltransferase, EC 2.4.2.1, 2.4.2.4
   adenine + 2-deoxy-alpha-D-ribose 1-phosphate(2-) ⇌ 2'-deoxyadenosine + phosphate  (intracellular)
   Genes: LOC578392

83. ATP:deoxyadenosine 5'-phosphotransferase, EC 2.7.1.74, 2.7.1.76
   H(+) + dAMP + ADP ⇌ ATP + 2'-deoxyadenosine  (intracellular)
   Genes: LOC576495 or nt5c2 or LOC753743

84. ATP:D-ribose-5-phosphate diphosphotransferase, EC 2.7.6.1
   H(+) + AMP + 5-phosphoribosyl diphosphate ⇌ ATP + D-ribose 5-phosphate  (intracellular)
   Genes: LOC585120

85. D-Ribose 1,5-phosphomutase, EC 5.4.2.2, 5.4.2.7
   alpha-D-ribose 1-phosphate(2-) ⇌ D-ribose 5-phosphate  (intracellular)
   Genes: LOC763027 or LOC575075

86. ADP-ribose ribophosphohydrolase, EC 3.6.1.-, 3.6.1.13, 3.6.1.21, 3.6.1.53
   H2O + ADP-D-ribose ⇌ 2 H(+) + AMP + D-ribose 5-phosphate  (intracellular)
   Genes: nudt5 or LOC594588 or LOC756760

87. 1-(5-Phosphoribosyl)-5-amino-4-carboxyimidazole:L-aspartate ligase (ADP-forming), EC 6.3.2.6
   H(+) + (2S)-2-[5-amino-1-(5-O-phosphonato-beta-D-ribosyl)imidazole-4-carboxamido]succinate + ADP + phosphate ⇌ ATP + L-aspartate(1-) + 5-amino-1-(5-phosphonato-D-ribosyl)imidazole-4-carboxylate  (intracellular)
   Genes: paics

88. ATP:ADP phosphatransferase, EC 2.4.2.12, 2.7.4.6, 3.6.4.10
   ATP + ADP ⇌ ATP + ADP  (intracellular)
   Genes: nme6 or nme5 or nme7 or LOC594617 or LOC592628 or LOC592628

89. ATP:AMP phosphotransferase, EC 2.7.4.3
   AMP + ATP ⇌ 2 ADP  (intracellular)
   Genes: ak7 or LOC588348 or LOC592650 or LOC753458

90. ATP:adenosine 5'-phosphotransferase, EC 2.7.1.20, 2.7.1.74
   H(+) + AMP + ADP ⇌ adenosine + ATP  (intracellular)
   Genes: adk or LOC576495 or nt5c2 or LOC753743

91. Adenosine 5'-monophosphate phosphohydrolase, EC 3.1.3.1, 3.1.3.2, 3.1.3.31, 3.1.3.5, 3.1.3.6, 3.6.1.11, 3.6.1.5, 3.6.1.9
   adenosine + phosphate ⇌ AMP + H2O  (intracellular)
   Genes: LOC576495 or nt5c2 or LOC753743 or adk

92. Adenosine:phosphate alpha-D-ribosyltransferase, EC 2.4.2.1, 2.4.2.28
   adenosine + phosphate ⇌ adenine + alpha-D-ribose 1-phosphate(2-)  (intracellular)
   Genes: LOC578392

93. Adenosine ribohydrolase, EC 3.2.2.1, 3.2.2.7, 3.2.2.8
   H2O + adenosine ⇌ adenine + beta-D-ribose  (intracellular)
   Genes: LOC578392

94. guanosine:phosphate alpha-D-ribosyltransferase, EC 2.4.2.1, 2.4.2.15
   guanine + alpha-D-ribose 1-phosphate(2-) ⇌ guanosine + phosphate  (intracellular)
   Genes: LOC578392

95. ATP:IDP phosphotransferase, EC 2.7.4.6
   H(+) + ATP + IDP ⇌ ITP(3-) + ADP  (intracellular)
   Genes: nme6 or nme5 or nme7 or LOC594617

96. 3'-phosphoadenylyl-sulfate sulfohydrolase, EC 2.8.2.-, 3.6.1.9, 3.6.2.2
   H2O + 3'-phosphoadenosine-5'-phosphosulfate ⇌ 2 H(+) + adenosine 3',5'-bisphosphate + sulfate  (intracellular)
   Genes: LOC579858

97. P1,P4-bis(5'-adenosyl)-tetraphosphate adenylohydrolase, EC 3.6.1.17, 3.6.1.61
   2 H(+) + AMP + ATP ⇌ P(1),P(4)-bis(5'-adenosyl) tetraphosphate(4-) + H2O  (intracellular)
   Genes: LOC756973

98. ATP:dIDP phosphotransferase, EC 2.7.4.6
   dIDP + ATP ⇌ dITP + ADP  (intracellular)
   Genes: nme6 or nme5 or nme7 or LOC594617

99. P1,P3-bis(5'-adenosyl)-triphosphate adenylohydrolase, EC 3.6.1.29
   H2O + P(1),P(3)-bis(5'-adenosyl) triphosphate(4-) ⇌ 2 H(+) + AMP + ADP  (intracellular)
   Genes: fhit

100. ATP phosphohydrolase, EC 3.6.3.6
   H2O + ATP ⇌ H(+) + ADP + phosphate  (intracellular)
   Genes: ntpcr

Genes: LOC592628, nme6, nme5, nme7, LOC594617, LOC585120, LOC763027, LOC575075, LOC577596, rrm1, LOC576712, LOC582049, gart, atic, mthfd1, LOC593658, paics, pnpt1, PDE1, LOC579864, LOC584165, LOC589178, LOC591166, pde10a, LOC594283, LOC755676, adcy10, LOC575180, LOC582454, LOC582776, LOC593842, 100888859, polr1h, polr2g, polr2c, polr3e, polr3a, 577661, LOC577662, polr2e, polr3f, LOC581204, polr2i, LOC583794, polr2b, polr1b, 585724, polr3gl, LOC588897, LOC590155, LOC590216, polr3h, LOC590827, polr2d, polr2h, LOC594487, polr3d, 754208, 764789, LOC100889220, pold1, pola2, pold2, pole3, LOC584095, prim1, pold3, pole, LOC590450, LOC590516, pole2, LOC756629, LOC763808, LOC100891679, LOC580974, ak7, LOC588348, LOC592650, LOC753458, LOC582026, ampd2, LOC576495, nt5c2, LOC753743, adk, aprt, LOC580201, LOC586781, LOC578392, 591487, LOC752101, gmps, LOC576801, LOC580175, cant1, hprt1, guk1, gda, allc, LOC577905, LOC588974, LOC583434, LOC589020, hddc3, gucy1a2, LOC100890426, LOC373321, LOC576434, LOC577615, LOC579464, gucy1b1, pde5, pde9a, pde6d, LOC576349, bpnt1, bpnt2, LOC579858, pfas, itpa, LOC756973, nudt5, LOC594588, LOC756760, fhit, ntpcr, urad

Subsystem: Purine metabolism